Pathway: Galactose metabolism - Nitratireductor thuwali
KEGG pathway ntu00052
Organism: Nitratireductor thuwali (Prokaryotes > Bacteria > Alphaproteobacteria > Nitratireductor)
Projected from a reference pathway through KEGG orthologs, so not all of it need apply to this organism.
Class: Metabolism > Carbohydrate metabolism

[Galactonate degradation, De Ley-Doudoroff pathway, galactonate => glycerate-3P (module M00552, complete in this genome)]
(1) D-Galactonate => 2-Dehydro-3-deoxy-D-galactonate. D-Galactonate <=> 2-Dehydro-3-deoxy-D-galactonate + H2O (R03033, EC 4.2.1.6). Catalysed by galactonate dehydratase: gci_1 (NTH_00905), dgoD (NTH_01484), gci_2 (NTH_02739).
(2) 2-Dehydro-3-deoxy-D-galactonate => 2-Dehydro-3-deoxy-6-phospho-D-galactonate. ATP + 2-Dehydro-3-deoxy-D-galactonate <=> ADP + 2-Dehydro-3-deoxy-6-phospho-D-galactonate (R03387, EC 2.7.1.58). Catalysed by 2-dehydro-3-deoxygalactonokinase: dgoK1 (NTH_03337).
(3) 2-Dehydro-3-deoxy-6-phospho-D-galactonate => D-Glyceraldehyde 3-phosphate. 2-Dehydro-3-deoxy-6-phospho-D-galactonate <=> Pyruvate + D-Glyceraldehyde 3-phosphate (R01064, EC 4.1.2.21). Catalysed by 2-dehydro-3-deoxyphosphogalactonate aldolase: dgoA (NTH_03338).
(4) D-Glyceraldehyde 3-phosphate => 3-Phospho-D-glyceroyl phosphate. D-Glyceraldehyde 3-phosphate + Orthophosphate + NAD+ <=> 3-Phospho-D-glyceroyl phosphate + NADH + H+ (R01061, EC 1.2.1.12). Catalysed by glyceraldehyde 3-phosphate dehydrogenase (phosphorylating): gap (NTH_01964).
(5) 3-Phospho-D-glyceroyl phosphate => 3-Phospho-D-glycerate. ATP + 3-Phospho-D-glycerate <=> ADP + 3-Phospho-D-glyceroyl phosphate (R01512, EC 2.7.2.3). Catalysed by phosphoglycerate kinase: pgk (NTH_01966).

[Galactose degradation, Leloir pathway, galactose => alpha-D-glucose-1P (module M00632, partly present)]
(1) D-Galactose <=> alpha-D-Galactose (R10619, EC 5.1.3.3). Catalysed by aldose 1-epimerase: NTH_00911, galM (NTH_01478), mro (NTH_03072).
(2) alpha-D-Galactose => alpha-D-Galactose 1-phosphate. Reaction R01092. No gene is listed for this step.
(3) alpha-D-Galactose 1-phosphate + UDP-glucose <=> UDP-alpha-D-galactose + D-Glucose 1-phosphate. Reaction R00955. No gene is listed for this step.
(4) UDP-alpha-D-galactose <=> UDP-glucose. UDP-glucose <=> UDP-alpha-D-galactose (R00291, EC 5.1.3.2). Catalysed by UDP-glucose 4-epimerase: fcf1 (NTH_02721), galE_3 (NTH_03310).

[Further reactions]
  Galactitol => D-Tagatose. Galactitol + NAD+ <=> D-Tagatose + NADH + H+ (R02928, EC 1.1.1.16). Catalysed by galactitol 2-dehydrogenase / sorbitol dehydrogenase: polS (NTH_02646), tsaC1_2 (NTH_02647).
  D-Tagatose 6-phosphate <=> D-Tagatose 1,6-bisphosphate. D-Tagatose 6-phosphate + ATP <=> D-Tagatose 1,6-bisphosphate + ADP (R03236, EC 2.7.1.11). Catalysed by ATP-dependent phosphofructokinase / diphosphate-dependent phosphofructokinase: pfp (NTH_01829).
  D-Tagatose 1,6-bisphosphate <=> Glycerone phosphate + D-Glyceraldehyde 3-phosphate (R01069, EC 4.1.2.40). Catalysed by tagatose 1,6-diphosphate aldolase: lacD (NTH_02693).
  D-Tagatose 6-phosphate <=> D-Fructose 6-phosphate (R11623, EC 5.1.3.40). Catalysed by D-tagatose 6-phosphate 4-epimerase: kbaZ (NTH_02699).
  Galactitol => Galactitol 1-phosphate. Galactitol + Protein N(pi)-phospho-L-histidine <=> Galactitol 1-phosphate + Protein histidine (R05570, EC 2.7.1.200). Catalysed by galactitol PTS system EIIA component: mtlA (NTH_03879); galactitol PTS system EIIB component: gatB_1 (NTH_03878); galactitol PTS system EIIC component: gatC_2 (NTH_03880).
  D-Galactose => D-Galactono-1,4-lactone. D-Galactose + NAD+ <=> D-Galactono-1,4-lactone + NADH + H+ (R01094, EC 1.1.1.48). Catalysed by D-galactose 1-dehydrogenase: araA (NTH_03335); galactose dehydrogenase: xylB_2 (NTH_02114).
  D-Galactose => D-Galactono-1,4-lactone. D-Galactose + NADP+ <=> D-Galactono-1,4-lactone + NADPH + H+ (R01097, EC 1.1.1.120, 1.1.1.48). Catalysed by D-galactose 1-dehydrogenase: araA; galactose dehydrogenase: xylB_2.
  alpha-D-Glucose <=> alpha-D-Glucose 6-phosphate. ATP + alpha-D-Glucose <=> ADP + alpha-D-Glucose 6-phosphate (R01786, EC 2.7.1.2). Catalysed by glucokinase: glk (NTH_02237).
  alpha-D-Galactosyl-(1->3)-1D-myo-inositol <=> D-Galactose + myo-Inositol. alpha-D-Galactosyl-(1->3)-1D-myo-inositol + H2O <=> myo-Inositol + D-Galactose (R01194, EC 3.2.1.22). Catalysed by alpha-galactosidase: melA (NTH_04217).
  Raffinose => Sucrose. Raffinose + H2O <=> D-Galactose + Sucrose (R01103, EC 3.2.1.22). Catalysed by alpha-galactosidase: melA.
  Sucrose => D-Glucose + D-Fructose. Sucrose + H2O <=> D-Fructose + D-Glucose (R00801, EC 3.2.1.20). Catalysed by alpha-glucosidase: NTH_00104, malL_1 (NTH_01438), malL_2 (NTH_02620).
  Melibiose => D-Galactose + D-Glucose. Melibiose + H2O <=> D-Galactose + D-Glucose (R01101, EC 3.2.1.22). Catalysed by alpha-galactosidase: melA.
  Stachyose => D-Galactose + Raffinose. Stachyose + H2O <=> Raffinose + D-Galactose (R03634, EC 3.2.1.22). Catalysed by alpha-galactosidase: melA.
  D-Gal alpha 1->6D-Gal alpha 1->6D-Glucose => Melibiose + D-Galactose. D-Gal alpha 1->6D-Gal alpha 1->6D-Glucose + H2O <=> D-Galactose + Melibiose (R05549, EC 3.2.1.22). Catalysed by alpha-galactosidase: melA.
  D-Glucose 1-phosphate <=> UDP-glucose. UTP + D-Glucose 1-phosphate <=> Diphosphate + UDP-glucose (R00289, EC 2.7.7.9). Catalysed by UTP--glucose-1-phosphate uridylyltransferase: gtaB (NTH_01323).
  D-Glucose 1-phosphate <=> alpha-D-Glucose 6-phosphate (R00959, EC 5.4.2.2). Catalysed by phosphomannomutase / phosphoglucomutase: algC (NTH_03317).
  3-beta-D-Galactosyl-sn-glycerol <=> Glycerol + D-Galactose. 3-beta-D-Galactosyl-sn-glycerol + H2O <=> D-Galactose + Glycerol (R01104, EC 3.2.1.22). Catalysed by alpha-galactosidase: melA.
  Epimelibiose <=> D-Mannose + D-Galactose. Epimelibiose + H2O <=> D-Mannose + D-Galactose (R01329, EC 3.2.1.22). Catalysed by alpha-galactosidase: melA.
  Melibiitol <=> D-Sorbitol + D-Galactose. Melibiitol + H2O <=> D-Sorbitol + D-Galactose (R02926, EC 3.2.1.22). Catalysed by alpha-galactosidase: melA.

[Modules complete in this genome]
  Galactonate degradation, De Ley-Doudoroff pathway, galactonate => glycerate-3P (M00552)
